ATP synthase subunit epsilon, mitochondrial (ATP5F1E, UniProt Q32PE5)

Organism: Bos taurus

Function:
Mitochondrial membrane ATP synthase (F(1)F(0) ATP synthase or Complex V) produces ATP from ADP in the presence of a proton gradient across the membrane which is generated by electron transport complexes of the respiratory chain. F-type ATPases consist of two structural domains, F(1) - containing the extramembraneous catalytic core, and F(0) - containing the membrane proton channel, linked together by a central stalk and a peripheral stalk. During catalysis, ATP synthesis in the catalytic domain of F(1) is coupled via a rotary mechanism of the central stalk subunits to proton translocation. Part of the complex F(1) domain and of the central stalk which is part of the complex rotary element. Rotation of the central stalk against the surrounding alpha(3)beta(3) subunits leads to hydrolysis of ATP in three separate catalytic sites on the beta subunits.